# Carbon fixation in photosynthetic organisms - Chryseotalea sp. WA131a
KEGG pathway chrw00710
Organism: Chryseotalea sp. WA131a (Prokaryotes > Bacteria > Bacteroidota > Chryseotalea)
Derived from the reference map by orthology, which does not show that the pathway is active here.
Only part of this genome's gene assignments is listed here.
Class: Metabolism > Energy metabolism

Reactions
3-Phospho-D-glyceroyl phosphate => D-Glyceraldehyde 3-phosphate. D-Glyceraldehyde 3-phosphate + Orthophosphate + NAD+ <=> 3-Phospho-D-glyceroyl phosphate + NADH + H+ (R01061, EC 1.2.1.12). Catalysed by glyceraldehyde 3-phosphate dehydrogenase (phosphorylating): gap (KA713_11500).
D-Glyceraldehyde 3-phosphate + Glycerone phosphate => D-Fructose 1,6-bisphosphate. D-Fructose 1,6-bisphosphate <=> Glycerone phosphate + D-Glyceraldehyde 3-phosphate (R01068, EC 4.1.2.13). Catalysed by fructose-bisphosphate aldolase, class I: KA713_19690.
D-Fructose 1,6-bisphosphate => D-Fructose 6-phosphate. D-Fructose 1,6-bisphosphate + H2O <=> D-Fructose 6-phosphate + Orthophosphate (R00762, EC 3.1.3.11). Catalysed by fructose-1,6-bisphosphatase I: fbp (KA713_05470).
D-Fructose 6-phosphate + D-Glyceraldehyde 3-phosphate <=> D-Erythrose 4-phosphate + D-Xylulose 5-phosphate (R01067, EC 2.2.1.1). Catalysed by transketolase: KA713_11325, KA713_15995.
D-Erythrose 4-phosphate + Glycerone phosphate => Sedoheptulose 1,7-bisphosphate. Sedoheptulose 1,7-bisphosphate <=> Glycerone phosphate + D-Erythrose 4-phosphate (R01829, EC 4.1.2.13). Catalysed by fructose-bisphosphate aldolase, class I: KA713_19690.
D-Erythrose 4-phosphate + D-Fructose 6-phosphate => Sedoheptulose 7-phosphate + D-Glyceraldehyde 3-phosphate. Sedoheptulose 7-phosphate + D-Glyceraldehyde 3-phosphate <=> D-Erythrose 4-phosphate + D-Fructose 6-phosphate (R08575, EC 2.2.1.2). Catalysed by transaldolase: fsa (KA713_04670).
Sedoheptulose 7-phosphate + D-Glyceraldehyde 3-phosphate <=> D-Ribose 5-phosphate + D-Xylulose 5-phosphate (R01641, EC 2.2.1.1). Catalysed by transketolase: KA713_11325, KA713_15995.
D-Ribose 5-phosphate <=> D-Ribulose 5-phosphate (R01056, EC 5.3.1.6). Catalysed by ribose 5-phosphate isomerase B: rpiB (KA713_14765).
Oxaloacetate => (S)-Malate. (S)-Malate + NAD+ <=> Oxaloacetate + NADH + H+ (R00342, EC 1.1.1.37). Catalysed by malate dehydrogenase: mdh (KA713_00560).
